Tetrahydrofolate biosynthesis in Streptomyces griseorubiginosus

Class: Cofactor biosynthesis. Proteins placed by automatic annotation (unreviewed entries).

Sub-pathway: 2-amino-4-hydroxy-6-hydroxymethyl-7,8-dihydropteridine diphosphate from 7,8-dihydroneopterin triphosphate
Step 3 of 4: dihydroneopterin aldolase (EC 4.1.2.25). Genes: AQJ54_31655 (A0A117NTW3)
  7,8-dihydroneopterin = 6-hydroxymethyl-7,8-dihydropterin + glycolaldehyde [RHEA:10540]
Step 4 of 4: 2-amino-4-hydroxy-6-hydroxymethyldihydropteridine diphosphokinase (EC 2.7.6.3). Genes: AQJ54_31650 (A0A101RVE7)
  6-hydroxymethyl-7,8-dihydropterin + ATP = (7,8-dihydropterin-6-yl)methyl diphosphate + AMP + H(+) [RHEA:11412]

Sub-pathway: 7,8-dihydrofolate from 2-amino-4-hydroxy-6-hydroxymethyl-7,8-dihydropteridine diphosphate and 4-aminobenzoate
Step 1 of 2: dihydropteroate synthase (EC 2.5.1.15). Genes: AQJ54_31665 (A0A124HWR9)
  (7,8-dihydropterin-6-yl)methyl diphosphate + 4-aminobenzoate = 7,8-dihydropteroate + diphosphate [RHEA:19949]

Not placed at a step:
Other members. Genes: AQJ54_03425 (A0A101SCN7)
